Arginine biosynthesis in Ketogulonicigenium vulgare Y25

Genome GCF_000164885.1 (Alphaproteobacteria); 11 of 12 orthologous groups present.

- ArgA, N-acetylglutamate synthase (COG1246; EC 2.3.1.1): EIO_RS03050 (WP_013383436.1, 153 aa), EIO_RS10850 (WP_013384944.1, 163 aa)
- ArgJ, Glutamate N-acetyltransferase (ornithine transacetylase) (COG1364; EC 2.3.1.1;EC 2.3.1.35): EIO_RS13365 (WP_013385431.1, 404 aa)
- ArgB, N-acetylglutamate kinase (COG0548; EC 2.7.2.8): EIO_RS18330 (WP_254656194.1, 169 aa)
- ArgC, N-acetyl-gamma-glutamylphosphate reductase (COG0002; EC 1.2.1.38): EIO_RS10415 (WP_013384858.1, 342 aa)
- ArgD, Acetylornithine aminotransferase (COG4992; EC 2.6.1.11;EC 2.6.1.17): EIO_RS10815 (WP_044008201.1, 392 aa)
- ArgE, Acetylornithine deacetylase (COG0624; EC 3.5.1.16): EIO_RS04915 (WP_013383806.1, 416 aa), EIO_RS05830 (WP_013383992.1, 464 aa), EIO_RS07815 (WP_013384374.1, 454 aa), EIO_RS09540 (WP_014537832.1, 513 aa), EIO_RS12960 (WP_013385351.1, 355 aa), EIO_RS15450 (WP_013385595.1, 412 aa), EIO_RS16370 (WP_014538192.1, 463 aa), EIO_RS16375 (WP_013385781.1, 368 aa), EIO_RS16430 (WP_013385794.1, 448 aa)
- CarA, Carbamoylphosphate synthase small subunit (COG0505; EC 6.3.5.5): EIO_RS04895 (WP_014537567.1, 386 aa)
- CarB, Carbamoylphosphate synthase large subunit (COG0458; EC 6.3.5.5): EIO_RS03535 (WP_013383529.1, 1110 aa)
- ArgF, Ornithine carbamoyltransferase (COG0078; EC 2.1.3.3): EIO_RS10810 (WP_013384936.1, 308 aa)
- ArgG, Argininosuccinate synthase (COG0137; EC 6.3.4.5): EIO_RS13510 (WP_013385460.1, 412 aa)
- ArgH, Argininosuccinate lyase (COG0165; EC 4.3.2.1): EIO_RS02910 (WP_013383408.1, 461 aa), EIO_RS10310 (WP_013384838.1, 505 aa)
Not found in this genome: ArgD (COG0160)
